Organism: Brassica napus
Source: MapMan bin assignment (PLAZA 5.0)

NET-type nexus protein families (40):
A01p22810 A01p28290 A01p32430 A02p07810 A03p02220 A03p12310 A03p17080 A04p17060 A04p23230 A05p25950 A06p06400 A09p02100 A09p18520 A09p57420 A09p68300 A09p68360 A10p01710 A10p02000 A10p15930 A10p27070 C01p28380 C01p35840 C01p41560 C02p13450 C03p02560
C03p14450 C03p20170 C03p20180 C04p51800 C04p59380 C05p01700 C05p01950 C05p07800 C05p40320 C08p52860 C08p52930 C09p02190 C09p23130 C09p50200 C09p66770

MapMan bin: Cytoskeleton organisation > microfilament network > actin-membrane compartment interaction
Identifier: 20.2.5
Parent bin: Cytoskeleton organisation > microfilament network
Child terms with annotated genes: Cytoskeleton organisation > microfilament network > actin-membrane compartment interaction > NET-type actin-membrane nexus protein families (40)
